# Protein homeostasis > ubiquitin-proteasome system > ubiquitin-fold protein conjugation > ubiquitin conjugation (ubiquitylation) > ubiquitin-ligase E3 activities > RING-domain E3 ligase activities

Organism: Oryza sativa ssp. japonica
Source: MapMan bin assignment (PLAZA 5.0)

Protein homeostasis > ubiquitin-proteasome system > ubiquitin-fold protein conjugation > ubiquitin conjugation (ubiquitylation) > ubiquitin-ligase E3 activities > RING-domain E3 ligase activities > RING-C2-class E3 ligase (1):
- LOC4336079 (uncharacterized LOC4336079)

Protein homeostasis > ubiquitin-proteasome system > ubiquitin-fold protein conjugation > ubiquitin conjugation (ubiquitylation) > ubiquitin-ligase E3 activities > RING-domain E3 ligase activities > E3 ubiquitin ligase (LOG2/LUL) (4):
LOC4325441, LOC4332287, LOC4348266, LOC9266835

Protein homeostasis > ubiquitin-proteasome system > ubiquitin-fold protein conjugation > ubiquitin conjugation (ubiquitylation) > ubiquitin-ligase E3 activities > RING-domain E3 ligase activities > RING-HC-class E3 ligase (33):
LOC4324295, LOC4324990, LOC4325026, LOC4325244, LOC4325492, LOC4330106, LOC4330973, LOC4331809, LOC4332028, LOC4332407, LOC4333163, LOC4333714, LOC4336483, LOC4336589, LOC4337598, LOC4339072, LOC4341497, LOC4342914, LOC4343110, LOC4344112, LOC4344184, LOC4344608, LOC4344731, LOC4345102, LOC4345919,
LOC4348743, LOC4349420, LOC4352002, LOC4352888, LOC9266159, LOC9269562, LOC9270054, Os04g0679800

Protein homeostasis > ubiquitin-proteasome system > ubiquitin-fold protein conjugation > ubiquitin conjugation (ubiquitylation) > ubiquitin-ligase E3 activities > RING-domain E3 ligase activities > RING-H2-class ligase activities (113):
- LOC107275252 (uncharacterized LOC107275252)
- LOC107276747 (E3 ubiquitin-protein ligase EL5)
- LOC107276748 (E3 ubiquitin-protein ligase EL5)
- LOC107276749 (E3 ubiquitin-protein ligase EL5)
- LOC107276750 (E3 ubiquitin-protein ligase EL5)
- LOC107276751 (E3 ubiquitin-protein ligase EL5)
- LOC107276761 (RING-H2 finger protein ATL39)
- LOC107277512 (RING-H2 finger protein ATL66)
- LOC107277525 (RING-H2 finger protein ATL13)
- LOC107277552 (RING-H2 finger protein ATL64)
- LOC107277709 (E3 ubiquitin-protein ligase ATL6)
- LOC107277733 (RING-H2 finger protein ATL70)
- LOC107277787 (RING-H2 finger protein ATL64)
- LOC107277990 (RING-H2 finger protein ATL74)
- LOC107278261 (E3 ubiquitin-protein ligase EL5-like)
- LOC107278393 (E3 ubiquitin-protein ligase ATL6)
- LOC107280375 (E3 ubiquitin-protein ligase Os03g0188200-like)
- LOC112937866 (RING-H2 finger protein ATL39)
- LOC4323873 (E3 ubiquitin-protein ligase At1g12760)
- LOC4324061 (E3 ubiquitin-protein ligase MBR1)
- LOC4325138 (RING-H2 finger protein ATL39)
- LOC4325570 (RING-H2 finger protein ATL39)
- LOC4325572 (RING-H2 finger protein ATL46)
- LOC4326322 (probable E3 ubiquitin-protein ligase ZFP1)
- LOC4326393 (probable E3 ubiquitin-protein ligase RHC2A)
- LOC4326477 (E3 ubiquitin-protein ligase IPI1-like)
- LOC4327967 (probable E3 ubiquitin-protein ligase RHC1A)
- LOC4328312 (probable E3 ubiquitin-protein ligase RHG1A)
- LOC4328521 (BRCA1-associated protein)
- LOC4328879 (RING-H2 finger protein ATL39)
- LOC4329673 (RING-H2 finger protein ATL58)
- LOC4329685 (E3 ubiquitin-protein ligase EL5)
- LOC4329732 (E3 ubiquitin-protein ligase ATL6)
- LOC4330296 (E3 ubiquitin-protein ligase At1g12760)
- LOC4330304 (E3 ubiquitin-protein ligase ATL59)
- LOC4330324 (brassinosteroid-responsive RING protein 1)
- LOC4330352 (RING-H2 finger protein ATL80)
- LOC4330383 (E3 ubiquitin-protein ligase Os04g0590900-like)
- LOC4330653 (E3 ubiquitin protein ligase RIE1)
- LOC4330698 (RING-H2 finger protein ATL46)
- LOC4330702 (NEP1-interacting protein-like 2)
- LOC4330793 (RING-H2 finger protein ATL29)
- LOC4330972 (RING-H2 finger protein ATL13)
- LOC4331167 (RING-H2 finger protein ATL1)
- LOC4331632 (RING-H2 finger protein ATL57)
- LOC4331787 (E3 ubiquitin-protein ligase BIG BROTHER)
- LOC4331886 (E3 ubiquitin-protein ligase Os03g0188200-like)
- LOC4332393 (E3 ubiquitin-protein ligase RDUF2)
- LOC4332701 (E3 ubiquitin-protein ligase SIRP1-like)
- LOC4332849 (probable E3 ubiquitin-protein ligase RHC1A)
- LOC4334547 (E3 ubiquitin-protein ligase SIRP1-like)
- LOC4335112 (probable E3 ubiquitin-protein ligase HIP1)
- LOC4335822 (uncharacterized LOC4335822)
- LOC4335997 (RING-H2 finger protein ATL51)
- LOC4336703 (E3 ubiquitin-protein ligase At1g12760-like)
- LOC4336715 (E3 ubiquitin ligase BIG BROTHER-related)
- LOC4336757 (brassinosteroid-responsive RING protein 1)
- LOC4336823 (E3 ubiquitin-protein ligase Os04g0590900-like)
- LOC4336897 (probable E3 ubiquitin-protein ligase RHG1A)
- LOC4337211 (BRAP2 RING ZnF UBP domain-containing protein 1)
- LOC4337586 (E3 ubiquitin-protein ligase RDUF2)
- LOC4337844 (E3 ubiquitin-protein ligase IPI1-like)
- LOC4337973 (E3 ubiquitin-protein ligase At1g63170)
- LOC4338535 (E3 ubiquitin-protein ligase EL5-like)
- LOC4339152 (E3 ubiquitin-protein ligase SIRP1-like)
- LOC4339524 (uncharacterized LOC4339524)
- LOC4339622 (probable E3 ubiquitin-protein ligase ZFP1)
- LOC4339820 (putative RING-H2 finger protein ATL12)
- LOC4339830 (E3 ubiquitin-protein ligase RING1-like)
- LOC4339966 (E3 ubiquitin-protein ligase BIG BROTHER)
- LOC4340250 (RING-H2 finger protein ATL46)
- LOC4340377 (RING-H2 finger protein ATL3)
- LOC4340502 (E3 ubiquitin-protein ligase ATL31)
- LOC4340574 (NEP1-interacting protein-like 2)
- LOC4340585 (RING-H2 finger protein ATL46)
- LOC4341212 (RING-H2 finger protein ATL74)
- LOC4341217 (RING-H2 finger protein ATL39)
- LOC4341936 (uncharacterized LOC4341936)
- LOC4341939 (RING-H2 finger protein ATL43)
- LOC4342082 (NEP1-interacting protein-like 1)
- LOC4343169 (E3 ubiquitin-protein ligase At1g12760)
- LOC4343224 (NEP1-interacting protein 2)
- LOC4343241 (E3 ubiquitin protein ligase RIN2)
- LOC4345705 (RING-H2 finger protein ATL13)
- LOC4345870 (E3 ubiquitin-protein ligase ATL6)
- LOC4346180 (E3 ubiquitin-protein ligase IPI1-like)
- LOC4346240 (E3 ubiquitin ligase BIG BROTHER-related)
- LOC4346254 (NEP1-interacting protein-like 1)
- LOC4346724 (E3 ubiquitin-protein ligase At1g63170)
- LOC4346916 (RING-H2 finger protein ATL46)
- LOC4347544 (uncharacterized LOC4347544)
- LOC4347629 (E3 ubiquitin-protein ligase BIG BROTHER)
- LOC4347692 (E3 ubiquitin ligase BIG BROTHER-related)
- LOC4347741 (NEP1-interacting protein 1)
- LOC4348952 (E3 ubiquitin-protein ligase RING1-like)
- LOC4349274 (NEP1-interacting protein 1)
- LOC4349479 (RING-H2 finger protein ATL29)
- LOC4350904 (RING-H2 finger protein ATL51)
- LOC4351343 (uncharacterized LOC4351343)
- LOC4352120 (E3 ubiquitin-protein ligase ATL6)
- LOC9266419 (E3 ubiquitin-protein ligase EL5-like)
- LOC9266473 (RING-H2 finger protein ATL80)
- LOC9266655 (probable E3 ubiquitin-protein ligase HIP1)
- LOC9266696 (uncharacterized LOC9266696)
- LOC9268438 (RING-H2 finger protein ATL16)
- LOC9269271 (uncharacterized LOC9269271)
- LOC9269620 (E3 ubiquitin-protein ligase ATL6)
- LOC9269942 (E3 ubiquitin-protein ligase ATL41)
- LOC9270717 (uncharacterized LOC9270717)
- LOC9270933 (RING-H2 finger protein ATL80)
- LOC9271312 (putative RING-H2 finger protein ATL71)
- LOC9272591 (probable E3 ubiquitin-protein ligase HIP1)
- Os01g0213100

Protein homeostasis > ubiquitin-proteasome system > ubiquitin-fold protein conjugation > ubiquitin conjugation (ubiquitylation) > ubiquitin-ligase E3 activities > RING-domain E3 ligase activities > RING-v-class E3 ligase (12):
- LOC4323902 (uncharacterized LOC4323902)
- LOC4324964 (uncharacterized LOC4324964)
- LOC4326041 (uncharacterized LOC4326041)
- LOC4328407 (uncharacterized LOC4328407)
- LOC4329759 (uncharacterized LOC4329759)
- LOC4334905 (uncharacterized LOC4334905)
- LOC4338515 (uncharacterized LOC4338515)
- LOC4339540 (uncharacterized LOC4339540)
- LOC4341836 (uncharacterized LOC4341836)
- LOC4345666 (uncharacterized LOC4345666)
- LOC4350860 (uncharacterized LOC4350860)
- LOC9266525 (uncharacterized LOC9266525)

Protein homeostasis > ubiquitin-proteasome system > ubiquitin-fold protein conjugation > ubiquitin conjugation (ubiquitylation) > ubiquitin-ligase E3 activities > RING-domain E3 ligase activities > E3 ubiquitin ligase (SINA) (6):
LOC4344172, LOC4329066, LOC9266295, LOC4327774, LOC4328179, LOC4338181

Protein homeostasis > ubiquitin-proteasome system > ubiquitin-fold protein conjugation > ubiquitin conjugation (ubiquitylation) > ubiquitin-ligase E3 activities > RING-domain E3 ligase activities > E3 ubiquitin ligase (DA2) (3):
LOC4328856, LOC4340173, LOC107276853

Protein homeostasis > ubiquitin-proteasome system > ubiquitin-fold protein conjugation > ubiquitin conjugation (ubiquitylation) > ubiquitin-ligase E3 activities > RING-domain E3 ligase activities > E3 ubiquitin ligase (PIR) (2):
LOC4337764, LOC4346894

Identifier: 19.2.2.1.4.3
Parent bin: Protein homeostasis > ubiquitin-proteasome system > ubiquitin-fold protein conjugation > ubiquitin conjugation (ubiquitylation) > ubiquitin-ligase E3 activities
Child terms with annotated genes: Protein homeostasis > ubiquitin-proteasome system > ubiquitin-fold protein conjugation > ubiquitin conjugation (ubiquitylation) > ubiquitin-ligase E3 activities > RING-domain E3 ligase activities > RING-C2-class E3 ligase (1); Protein homeostasis > ubiquitin-proteasome system > ubiquitin-fold protein conjugation > ubiquitin conjugation (ubiquitylation) > ubiquitin-ligase E3 activities > RING-domain E3 ligase activities > E3 ubiquitin ligase (LOG2/LUL) (4); Protein homeostasis > ubiquitin-proteasome system > ubiquitin-fold protein conjugation > ubiquitin conjugation (ubiquitylation) > ubiquitin-ligase E3 activities > RING-domain E3 ligase activities > RING-HC-class E3 ligase (33); Protein homeostasis > ubiquitin-proteasome system > ubiquitin-fold protein conjugation > ubiquitin conjugation (ubiquitylation) > ubiquitin-ligase E3 activities > RING-domain E3 ligase activities > RING-H2-class ligase activities (113); Protein homeostasis > ubiquitin-proteasome system > ubiquitin-fold protein conjugation > ubiquitin conjugation (ubiquitylation) > ubiquitin-ligase E3 activities > RING-domain E3 ligase activities > RING-v-class E3 ligase (12); Protein homeostasis > ubiquitin-proteasome system > ubiquitin-fold protein conjugation > ubiquitin conjugation (ubiquitylation) > ubiquitin-ligase E3 activities > RING-domain E3 ligase activities > E3 ubiquitin ligase (SINA) (6); Protein homeostasis > ubiquitin-proteasome system > ubiquitin-fold protein conjugation > ubiquitin conjugation (ubiquitylation) > ubiquitin-ligase E3 activities > RING-domain E3 ligase activities > E3 ubiquitin ligase (DA2) (3); Protein homeostasis > ubiquitin-proteasome system > ubiquitin-fold protein conjugation > ubiquitin conjugation (ubiquitylation) > ubiquitin-ligase E3 activities > RING-domain E3 ligase activities > E3 ubiquitin ligase (PIR) (2)
